Pathway: alpha-Linolenic acid metabolism - Paraburkholderia sabiae
KEGG pathway psaa00592
Organism: Paraburkholderia sabiae (Prokaryotes > Bacteria > Betaproteobacteria > Paraburkholderia)
Projected from a reference pathway through KEGG orthologs, so not all of it need apply to this organism.
Class: Metabolism > Lipid metabolism

## Reactions
3-Oxo-OPC8-CoA => OPC6-CoA. OPC6-CoA + Acetyl-CoA <=> CoA + 3-Oxo-OPC8-CoA (R07891, EC 2.3.1.16). Catalysed by acetyl-CoA acyltransferase: QEN71_02070, QEN71_21875.
3-Oxo-OPC6-CoA => OPC4-CoA. OPC4-CoA + Acetyl-CoA <=> CoA + 3-Oxo-OPC6-CoA (R07895, EC 2.3.1.16). Catalysed by acetyl-CoA acyltransferase: QEN71_02070, QEN71_21875.
3-Oxo-OPC4-CoA => (+)-7-Isojasmonic acid CoA. (+)-7-Isojasmonic acid CoA + Acetyl-CoA <=> CoA + 3-Oxo-OPC4-CoA (R07899, EC 2.3.1.16). Catalysed by acetyl-CoA acyltransferase: QEN71_02070, QEN71_21875.
